Reactions with no subsystem in Ruthenibacterium lactatiformans 585 1
Subsystem of AGORA2 Ruthenibacterium lactatiformans 585 1, a genome-scale metabolic model of Ruthenibacterium lactatiformans 585 1, version 2.01. It holds 5 reactions and 8 genes.

1. ATP synthase (four protons for one ATP), EC 3.6.3.14
   ADP [cytosol] + 4 H+ [extracellular space] + phosphate [cytosol] -> ATP [cytosol] + H2O [cytosol] + 3 H+ [cytosol]
   Genes: atpG and unknown gene and atpD and atpC and unknown gene and atpA and unknown genes and atpH
   MetaNetX MNXR81785

2. cytochrome oxidase bd (ubiquinol-8: 2 protons), EC 1.10.3.14
   2 H+ [cytosol] + 0.5 O2 [cytosol] + Ubiquinol-8 [cytosol] -> H2O [cytosol] + 2 H+ [extracellular space] + Ubiquinone-8 [cytosol]
   Genes: TQ39_RS01370 and unknown genes
   MetaNetX MNXR55178

3. nitrite Reductase (NADH), EC 1.7.1.15
   5 H+ + 3 NADH + Nitrite -> 2 H2O + 3 NAD+ + Ammonium  (cytosol)
   Genes: TQ39_RS03475 or TQ39_RS03470
   MetaNetX MNXR83471

4. Nitrite reductase (NADP), EC 1.7.1.4
   5 H+ + 3 NADPH + Nitrite -> 2 H2O + 3 NADP+ + Ammonium  (cytosol)
   Genes: TQ39_RS03475 or TQ39_RS03470
   MetaNetX MNXR83472

5. bio1
   0.0079397 10-Formyltetrahydrofolate + 0.0079397 2-Demethylmenaquinone 8 + 0.0079397 5-Methyltetrahydrofolate + 0.0079397 acyl carrier protein + 0.0018061 Peptidoglycan polymer (n subunits) + 0.0079397 Adenosylcobalamin + 0.0018061 Anteisoheptadecanoyllipoteichoic acid (n=24), linked, unsubstituted + 0.0018061 Anteisoheptadecanoyllipoteichoic acid (n=24), linked, N-acetyl-D-glucosamine + 0.0018061 Anteisoheptadecanoyllipoteichoic acid (n=24), linked, D-alanine substituted + 0.0018061 Anteisoheptadecanoyllipoteichoic acid (n=24), linked, glucose substituted + 0.26756 L-alanine + 0.0079397 S-Adenosyl-L-methionine + 0.1934 L-arginine + 0.14833 L-asparagine + 0.14833 L-aspartate + 41.2914 ATP + 0.0079397 calcium(2+) + 0.0079397 Chloride + 0.0085871 cardiolipin (tetraoctadecanoyl, n-C18:0) + 0.0085871 cardiolipin (14-methyl-hexadecanoyl, anteiso-C17) + 0.0085871 cardiolipin (15-methyl-hexadecanoyl, iso-C17) + 0.0079397 CoA + 0.0079397 Co2+ + 0.026124 CTP + 0.0079397 Cu2+ + 0.056954 L-cysteine + 0.011689 dATP + 0.015182 dCTP + 0.015182 dGTP + DNA replication + 0.011689 dTTP + 0.0079397 FAD + 0.0079397 Fe2+ + 0.0079397 Fe3+ + 0.261 L-glutamine + 0.261 L-glutamate + 0.40933 Glycine + 0.0018061 glycerol teichoic acid (n=45), linked, unsubstituted + 0.0018061 glycerol teichoic acid (n=45), linked, D-ala substituted + 0.0018061 glycerol teichoic acid (n=45), linked, glucose substituted + 0.0079397 Reduced glutathione + 0.042403 GTP + 41.257 H+ + 0.081948 L-histidine + 0.0018061 Isoheptadecanoyllipoteichoic acid (n=24), linked, unsubstituted + 0.0018061 Isoheptadecanoyllipoteichoic acid (n=24), linked, N-acetyl-D-glucosamine + 0.0018061 Isoheptadecanoyllipoteichoic acid (n=24), linked, D-alanine substituted + 0.0018061 Isoheptadecanoyllipoteichoic acid (n=24), linked, glucose substituted + 0.27043 L-isoleucine + 0.0079397 potassium + 0.34746 L-leucine + 0.3237 L-lysine + 0.1135 L-methionine + 0.0079397 magnesium + 0.0079397 Mn2+ + 0.0079397 Menaquinone 8 + 0.0079397 NAD+ + 0.0079397 NADP+ + 0.0085871 phosphatidylethanolamine (dioctadecanoyl, n-C18:0) + 0.0085871 Phosphatidylethanolamine (14-methyl-hexadecanoyl, anteiso-C17) + 0.0085871 Phosphatidylethanolamine (15-methyl-hexadecanoyl, iso-C17) + 0.0085871 Phosphatidylglycerol (dioctadecanoyl, n-C18:0) + 0.0085871 Phosphatidylglycerol (14-methyl-hexadecanoyl, anteiso-C17) + 0.0085871 Phosphatidylglycerol (15-methyl-hexadecanoyl, iso-C17) + 0.17619 L-phenylalanine + 0.0079397 Protoheme + 0.16103 L-proline + Protein biosynthesis + 0.0079397 Putrescine + 0.0079397 Pyridoxal 5-phosphate + 0.0079397 Ubiquinone-8 + 0.0079397 Riboflavin + RNA transcription + 0.21675 L-serine + 0.0079397 Siroheme + 0.0079397 sulfate + 0.0079397 Spermidine + 0.0018061 Stearoyllipoteichoic acid (n=24), linked, unsubstituted + 0.0018061 Stearoyllipoteichoic acid (n=24), linked, N-acetyl-D-glucosamine + 0.0018061 Stearoyllipoteichoic acid (n=24), linked, D-alanine substituted + 0.0018061 Stearoyllipoteichoic acid (n=24), linked, glucose substituted + 0.0018061 minor teichoic acid (acetylgalactosamine glucose phosphate, n=30) + 0.001806 teichuronic acid (GlcA + GalNac, 45 repeating unit) + 0.0079397 5,6,7,8-Tetrahydrofolate + 0.0079397 Thiamine diphosphate + 0.18684 L-threonine + 0.054496 L-tryptophan + 0.11104 L-tyrosine + 0.0018061 Undecaprenyl diphosphate + 0.001806 UDP-D-glucuronate + 0.028225 UTP + 0.30772 L-valine + 0.0079397 Zinc -> 0.0072242 Peptidoglycan polymer (n-1 subunits) + 41.257 ADP + 0.0079397 apoprotein + Produced biomass + 0.0079397 Cobinamide + 0.0079397 5,6-Dimethylbenzimidazole + 45.354 H2O + 41.2491 phosphate + 0.18489 Diphosphate  (cytosol)